Purine metabolism - Vibrio neptunius
KEGG pathway vnp00230
Organism: Vibrio neptunius (Prokaryotes > Bacteria > other Gammaproteobacteria > Vibrio)
Genes are placed on KEGG's reference pathway by orthology. The organism may not use every step.
Class: Metabolism > Nucleotide metabolism

[Adenine ribonucleotide degradation, AMP => Urate (module M00958, complete in this genome)]
(1) AMP => IMP. Reaction R00181. No gene is listed for this step.
(2) IMP => Inosine. IMP + H2O <=> Inosine + Orthophosphate (R01126, EC 3.1.3.5). Catalysed by 5'-nucleotidase: KW548_24125; 5'/3'-nucleotidase: surE (KW548_04275); 5'-nucleotidase / UDP-sugar diphosphatase: ushA (KW548_06420).
(3) From the substrate of step 1: AMP => Adenosine. AMP + H2O <=> Adenosine + Orthophosphate (R00183, EC 3.1.3.5). Catalysed by 5'-nucleotidase: KW548_24125; 5'/3'-nucleotidase: surE; 5'-nucleotidase / UDP-sugar diphosphatase: ushA.
(4) Adenosine => Inosine. Adenosine + H2O <=> Inosine + Ammonia (R01560, EC 3.5.4.4). Catalysed by adenosine deaminase: add (KW548_01675); purine-nucleoside/S-methyl-5'-thioadenosine phosphorylase / adenosine deaminase: pgeF (KW548_15535).
(5) Inosine <=> Hypoxanthine. Inosine + Orthophosphate <=> Hypoxanthine + alpha-D-Ribose 1-phosphate (R01863, EC 2.4.2.1). Catalysed by purine-nucleoside phosphorylase: deoD (KW548_05120), deoD (KW548_19295); purine-nucleoside/S-methyl-5'-thioadenosine phosphorylase / adenosine deaminase: pgeF; purine/pyrimidine-nucleoside phosphorylase: KW548_18380.
(6) Hypoxanthine => Xanthine. Hypoxanthine + NAD+ + H2O <=> Xanthine + NADH + H+ (R01768, EC 1.17.1.4). Catalysed by xanthine dehydrogenase small subunit: xdhA (KW548_20085); xanthine dehydrogenase large subunit: xdhB (KW548_20090).
(7) Xanthine => Urate. Xanthine + NAD+ + H2O <=> Urate + NADH + H+ (R02103, EC 1.17.1.4). Catalysed by xanthine dehydrogenase small subunit: xdhA; xanthine dehydrogenase large subunit: xdhB.

[Guanine ribonucleotide biosynthesis, IMP => GDP,GTP (module M00050, complete in this genome)]
(1) IMP => Xanthosine 5'-phosphate. IMP + NAD+ + H2O <=> Xanthosine 5'-phosphate + NADH + H+ (R01130, EC 1.1.1.205). Catalysed by IMP dehydrogenase: guaB (KW548_15020).
(2) Xanthosine 5'-phosphate => GMP. ATP + Xanthosine 5'-phosphate + Ammonia <=> AMP + Diphosphate + GMP (R01230, EC 6.3.5.2). Catalysed by GMP synthase (glutamine-hydrolysing): guaA (KW548_15015), KW548_22125. Alternatively: ATP + Xanthosine 5'-phosphate + L-Glutamine + H2O <=> AMP + Diphosphate + GMP + L-Glutamate (R01231, EC 6.3.5.2). Catalysed by GMP synthase (glutamine-hydrolysing): guaA, KW548_22125.
(3) GMP <=> GDP. ATP + GMP <=> ADP + GDP (R00332, EC 2.7.4.8). Catalysed by guanylate kinase: gmk (KW548_01470).
(4) GDP <=> GTP. ATP + GDP <=> ADP + GTP (R00330, EC 2.7.4.6). Catalysed by nucleoside-diphosphate kinase: ndk (KW548_15435).

[Adenine ribonucleotide biosynthesis, IMP => ADP,ATP (module M00049, complete in this genome)]
(1) IMP => N6-(1,2-Dicarboxyethyl)-AMP. GTP + IMP + L-Aspartate <=> GDP + Orthophosphate + N6-(1,2-Dicarboxyethyl)-AMP (R01135, EC 6.3.4.4). Catalysed by adenylosuccinate synthase: KW548_03445, KW548_22895.
(2) N6-(1,2-Dicarboxyethyl)-AMP => AMP. N6-(1,2-Dicarboxyethyl)-AMP <=> Fumarate + AMP (R01083, EC 4.3.2.2). Catalysed by adenylosuccinate lyase: purB (KW548_08310).
(3) AMP <=> ADP. ATP + AMP <=> 2 ADP (R00127, EC 2.7.4.3). Catalysed by adenylate kinase: adk (KW548_05870).
(4) ADP <=> ATP. ATP + NDP <=> ADP + Nucleoside triphosphate (R00331, EC 2.7.4.6). Catalysed by nucleoside-diphosphate kinase: ndk.

[Deoxyribonucleotide biosynthesis, ADP/GDP/CDP/UDP => dATP/dGTP/dCTP/dUTP (module M00053, complete in this genome)]
(1) ADP => dADP. dADP + Thioredoxin disulfide + H2O <=> Thioredoxin + ADP (R02017, EC 1.17.4.1). Catalysed by ribonucleoside-diphosphate reductase alpha chain: nrdA (KW548_09420); ribonucleoside-diphosphate reductase beta chain: nrdB (KW548_09415).
(2) dADP <=> dATP. ATP + dADP <=> ADP + dATP (R01137, EC 2.7.4.6). Catalysed by nucleoside-diphosphate kinase: ndk.
(3) New starting compound: GDP => dGDP. dGDP + Thioredoxin disulfide + H2O <=> GDP + Thioredoxin (R02019, EC 1.17.4.1). Catalysed by ribonucleoside-diphosphate reductase alpha chain: nrdA; ribonucleoside-diphosphate reductase beta chain: nrdB.
(4) dGDP <=> dGTP. ATP + dGDP <=> ADP + dGTP (R01857, EC 2.7.4.6). Catalysed by nucleoside-diphosphate kinase: ndk.
(5) New starting compound: CDP => dCDP. dCDP + Thioredoxin disulfide + H2O <=> Thioredoxin + CDP (R02024, EC 1.17.4.1). Catalysed by ribonucleoside-diphosphate reductase alpha chain: nrdA; ribonucleoside-diphosphate reductase beta chain: nrdB.
(6) dCDP => dCTP. ATP + dCDP <=> ADP + dCTP (R02326, EC 2.7.4.6). Catalysed by nucleoside-diphosphate kinase: ndk.
(7) New starting compound: UDP => dUDP. dUDP + Thioredoxin disulfide + H2O <=> Thioredoxin + UDP (R02018, EC 1.17.4.1). Catalysed by ribonucleoside-diphosphate reductase alpha chain: nrdA; ribonucleoside-diphosphate reductase beta chain: nrdB.
(8) dUDP => dUTP. ATP + dUDP <=> ADP + dUTP (R02331, EC 2.7.4.6). Catalysed by nucleoside-diphosphate kinase: ndk.

[Guanine ribonucleotide degradation, GMP => Urate (module M00959, complete in this genome)]
(1) GMP => Guanosine. GMP + H2O <=> Guanosine + Orthophosphate (R01227, EC 3.1.3.5). Catalysed by 5'-nucleotidase: KW548_24125; 5'/3'-nucleotidase: surE; 5'-nucleotidase / UDP-sugar diphosphatase: ushA.
(2) Guanosine <=> Guanine. Guanosine + Orthophosphate <=> Guanine + alpha-D-Ribose 1-phosphate (R02147, EC 2.4.2.1). Catalysed by purine-nucleoside phosphorylase: deoD; purine-nucleoside/S-methyl-5'-thioadenosine phosphorylase / adenosine deaminase: pgeF; purine/pyrimidine-nucleoside phosphorylase: KW548_18380.
(3) Guanine => Xanthine. Guanine + H2O <=> Xanthine + Ammonia (R01676, EC 3.5.4.3). Catalysed by guanine deaminase: guaD (KW548_20100).
(4) Xanthine => Urate. Reaction R02103 (xdhA, xdhB), as in step 7 of module M00958.

[De novo purine biosynthesis, PRPP + glutamine => IMP (module M00048, partly present)]
(1) 5-Phospho-alpha-D-ribose 1-diphosphate + L-Glutamine => 5-Phosphoribosylamine. 5-Phosphoribosylamine + Diphosphate + L-Glutamate <=> L-Glutamine + 5-Phospho-alpha-D-ribose 1-diphosphate + H2O (R01072, EC 2.4.2.14). Catalysed by amidophosphoribosyltransferase: purF (KW548_14245).
(2) 5-Phosphoribosylamine => 5'-Phosphoribosylglycinamide. ATP + 5-Phosphoribosylamine + Glycine <=> ADP + Orthophosphate + 5'-Phosphoribosylglycinamide (R04144, EC 6.3.4.13). Catalysed by phosphoribosylamine---glycine ligase: purD (KW548_00820).
(3) 5'-Phosphoribosylglycinamide => 5'-Phosphoribosyl-N-formylglycinamide. 10-Formyltetrahydrofolate + 5'-Phosphoribosylglycinamide <=> Tetrahydrofolate + 5'-Phosphoribosyl-N-formylglycinamide (R04325, EC 2.1.2.2). Catalysed by phosphoribosylglycinamide formyltransferase 1: purN (KW548_14805).
(4) 5'-Phosphoribosyl-N-formylglycinamide => 2-(Formamido)-N1-(5'-phosphoribosyl)acetamidine. ATP + 5'-Phosphoribosyl-N-formylglycinamide + L-Glutamine + H2O <=> ADP + Orthophosphate + 2-(Formamido)-N1-(5'-phosphoribosyl)acetamidine + L-Glutamate (R04463, EC 6.3.5.3). Catalysed by phosphoribosylformylglycinamidine synthase: purL (KW548_14830).
(5) 2-(Formamido)-N1-(5'-phosphoribosyl)acetamidine => Aminoimidazole ribotide. Reaction R04208. No gene is listed for this step.
(6) Aminoimidazole ribotide => 5-Carboxyamino-1-(5-phospho-D-ribosyl)imidazole. ATP + Aminoimidazole ribotide + HCO3- <=> ADP + Orthophosphate + 5-Carboxyamino-1-(5-phospho-D-ribosyl)imidazole (R07404, EC 6.3.4.18). Catalysed by 5-(carboxyamino)imidazole ribonucleotide synthase: KW548_01745.
(7) 5-Carboxyamino-1-(5-phospho-D-ribosyl)imidazole <=> 1-(5-Phospho-D-ribosyl)-5-amino-4-imidazolecarboxylate (R07405, EC 5.4.99.18). Catalysed by 5-(carboxyamino)imidazole ribonucleotide mutase: purE (KW548_01740).
(8) 1-(5-Phospho-D-ribosyl)-5-amino-4-imidazolecarboxylate <=> 1-(5'-Phosphoribosyl)-5-amino-4-(N-succinocarboxamide)-imidazole. ATP + 1-(5-Phospho-D-ribosyl)-5-amino-4-imidazolecarboxylate + L-Aspartate <=> ADP + Orthophosphate + 1-(5'-Phosphoribosyl)-5-amino-4-(N-succinocarboxamide)-imidazole (R04591, EC 6.3.2.6). Catalysed by phosphoribosylaminoimidazole-succinocarboxamide synthase: KW548_09470.
(9) 1-(5'-Phosphoribosyl)-5-amino-4-(N-succinocarboxamide)-imidazole <=> 1-(5'-Phosphoribosyl)-5-amino-4-imidazolecarboxamide. 1-(5'-Phosphoribosyl)-5-amino-4-(N-succinocarboxamide)-imidazole <=> Fumarate + 1-(5'-Phosphoribosyl)-5-amino-4-imidazolecarboxamide (R04559, EC 4.3.2.2). Catalysed by adenylosuccinate lyase: purB.
(10) 1-(5'-Phosphoribosyl)-5-amino-4-imidazolecarboxamide => 1-(5'-Phosphoribosyl)-5-formamido-4-imidazolecarboxamide. 10-Formyltetrahydrofolate + 1-(5'-Phosphoribosyl)-5-amino-4-imidazolecarboxamide <=> Tetrahydrofolate + 1-(5'-Phosphoribosyl)-5-formamido-4-imidazolecarboxamide (R04560, EC 2.1.2.3). Catalysed by phosphoribosylaminoimidazolecarboxamide formyltransferase / IMP cyclohydrolase: purH (KW548_00815).
(11) 1-(5'-Phosphoribosyl)-5-formamido-4-imidazolecarboxamide <=> IMP. IMP + H2O <=> 1-(5'-Phosphoribosyl)-5-formamido-4-imidazolecarboxamide (R01127, EC 3.5.4.10). Catalysed by phosphoribosylaminoimidazolecarboxamide formyltransferase / IMP cyclohydrolase: purH.

[Purine degradation, xanthine => urea (module M00546, partly present)]
(1) Xanthine => Urate. Reaction R02103 (xdhA, xdhB), as in step 7 of module M00958.
(2) Urate => 5-Hydroxyisourate. Reaction R02106 or R09514. No gene is listed for this step.
(3) 5-Hydroxyisourate => 5-Hydroxy-2-oxo-4-ureido-2,5-dihydro-1H-imidazole-5-carboxylate. 5-Hydroxyisourate + H2O <=> 5-Hydroxy-2-oxo-4-ureido-2,5-dihydro-1H-imidazole-5-carboxylate (R06601, EC 3.5.2.17). Catalysed by 5-hydroxyisourate hydrolase: uraH (KW548_20150).
(4) 5-Hydroxy-2-oxo-4-ureido-2,5-dihydro-1H-imidazole-5-carboxylate => (S)-Allantoin. 5-Hydroxy-2-oxo-4-ureido-2,5-dihydro-1H-imidazole-5-carboxylate <=> (S)-Allantoin + CO2 (R06604, EC 4.1.1.97). Catalysed by 2-oxo-4-hydroxy-4-carboxy-5-ureidoimidazoline decarboxylase: uraD (KW548_20140).
(5) (S)-Allantoin <=> Allantoate. (S)-Allantoin + H2O <=> Allantoate (R02425, EC 3.5.2.5). Catalysed by allantoinase: puuE (KW548_20145).
(6) Allantoate <=> Urea. Allantoate + H2O <=> (S)-Ureidoglycolate + Urea (R02422, EC 3.5.3.4). Catalysed by allantoicase: alc (KW548_20135).

[Further reactions]
* D-Ribose 5-phosphate => 5-Phospho-alpha-D-ribose 1-diphosphate. ATP + D-Ribose 5-phosphate <=> AMP + 5-Phospho-alpha-D-ribose 1-diphosphate (R01049, EC 2.7.6.1). Catalysed by ribose-phosphate pyrophosphokinase: KW548_06375.
* 1-(5'-Phosphoribosyl)-5-amino-4-imidazolecarboxamide <=> 5-Amino-4-imidazolecarboxyamide. 1-(5'-Phosphoribosyl)-5-amino-4-imidazolecarboxamide + Diphosphate <=> 5-Amino-4-imidazolecarboxyamide + 5-Phospho-alpha-D-ribose 1-diphosphate (R04378, EC 2.4.2.7). Catalysed by adenine phosphoribosyltransferase: apt (KW548_14020).
* AMP => Adenine. AMP + H2O <=> Adenine + D-Ribose 5-phosphate (R00182, EC 3.2.2.4). Catalysed by pyrimidine/purine-5'-nucleotide nucleosidase: ppnN (KW548_14545).
* Adenine => Hypoxanthine. Adenine + H2O <=> Hypoxanthine + Ammonia (R01244, EC 3.5.4.2). Catalysed by adenine deaminase: KW548_13555.
* Hypoxanthine => IMP. IMP + Diphosphate <=> Hypoxanthine + 5-Phospho-alpha-D-ribose 1-diphosphate (R01132, EC 2.4.2.8). Catalysed by hypoxanthine phosphoribosyltransferase: hpt (KW548_04420).
* Adenine <=> Deoxyadenosine. Deoxyadenosine + Orthophosphate <=> Adenine + 2-Deoxy-D-ribose 1-phosphate (R02557, EC 2.4.2.1). Catalysed by purine-nucleoside phosphorylase: deoD.
* dAMP <=> dADP. ATP + dAMP <=> ADP + dADP (R01547, EC 2.7.4.3). Catalysed by adenylate kinase: adk.
* dAMP <=> Deoxyadenosine. dAMP + H2O <=> Deoxyadenosine + Orthophosphate (R02088, EC 3.1.3.5, 3.1.3.89). Catalysed by 5'-nucleotidase: KW548_24125; 5'/3'-nucleotidase: surE; 5'-deoxynucleotidase: yfbR (KW548_13425); 5'-nucleotidase / UDP-sugar diphosphatase: ushA.
* Deoxyadenosine => Deoxyinosine. Deoxyadenosine + H2O <=> Deoxyinosine + Ammonia (R02556, EC 3.5.4.4). Catalysed by adenosine deaminase: add.
* Deoxyinosine <=> Hypoxanthine. Deoxyinosine + Orthophosphate <=> Hypoxanthine + 2-Deoxy-D-ribose 1-phosphate (R02748, EC 2.4.2.1). Catalysed by purine-nucleoside phosphorylase: deoD.
* AMP <=> Adenine. AMP + Diphosphate <=> Adenine + 5-Phospho-alpha-D-ribose 1-diphosphate (R00190, EC 2.4.2.7). Catalysed by adenine phosphoribosyltransferase: apt.
* Inosine <=> IMP. ATP + Inosine <=> ADP + IMP (R01131, EC 2.7.1.73). Catalysed by inosine kinase: KW548_08330, KW548_24465.
* Adenosine <=> Adenine. Adenosine + Orthophosphate <=> Adenine + alpha-D-Ribose 1-phosphate (R01561, EC 2.4.2.1). Catalysed by purine-nucleoside phosphorylase: deoD; purine-nucleoside/S-methyl-5'-thioadenosine phosphorylase / adenosine deaminase: pgeF; purine/pyrimidine-nucleoside phosphorylase: KW548_18380.
* Xanthine => Xanthosine 5'-phosphate. Xanthosine 5'-phosphate + Diphosphate <=> Xanthine + 5-Phospho-alpha-D-ribose 1-diphosphate (R02142, EC 2.4.2.22, 2.4.2.8). Catalysed by hypoxanthine phosphoribosyltransferase: hpt; xanthine phosphoribosyltransferase: tet(34) (KW548_05305).
* Xanthosine 5'-phosphate => Xanthosine. Xanthosine 5'-phosphate + H2O <=> Xanthosine + Orthophosphate (R02719, EC 3.1.3.5). Catalysed by 5'-nucleotidase: KW548_24125; 5'/3'-nucleotidase: surE; 5'-nucleotidase / UDP-sugar diphosphatase: ushA.
* Xanthosine <=> Xanthine. Xanthosine + Orthophosphate <=> Xanthine + alpha-D-Ribose 1-phosphate (R02297, EC 2.4.2.1). Catalysed by purine-nucleoside phosphorylase: deoD; purine/pyrimidine-nucleoside phosphorylase: KW548_18380.
* (S)-Ureidoglycolate <=> Urea + Glyoxylate. (S)-Ureidoglycolate <=> Glyoxylate + Urea (R00776, EC 4.3.2.3). Catalysed by ureidoglycolate lyase: KW548_20130.
* Carbamoyl phosphate => HCO3- + Ammonia. ATP + Ammonia + HCO3- <=> ADP + Carbamoyl phosphate + H2O (R00150, EC 2.7.2.2). Catalysed by carbamate kinase: arcC (KW548_03260).
* ATP => AMP. ATP + H2O <=> AMP + Diphosphate (R00087, EC 3.6.1.9). Catalysed by nucleoside triphosphate diphosphatase: mazG (KW548_15940).
* ATP => 3',5'-Cyclic AMP. ATP <=> 3',5'-Cyclic AMP + Diphosphate (R00089, EC 4.6.1.1). Catalysed by adenylate cyclase, class 1: KW548_02690.
* 3',5'-Cyclic AMP => AMP. 3',5'-Cyclic AMP + H2O <=> AMP (R00191, EC 3.1.4.53). Catalysed by 3',5'-cyclic-AMP phosphodiesterase: cpdA (KW548_04840), KW548_08720.
* ATP => dATP. ATP + Formate <=> dATP + CO2 + H2O (R11634, EC 1.1.98.6). Catalysed by ribonucleoside-triphosphate reductase (formate): nrdD (KW548_23850).
* GMP => IMP. IMP + Ammonia + NADP+ <=> GMP + NADPH + H+ (R01134, EC 1.7.1.7). Catalysed by GMP reductase: KW548_23270.
* GMP <=> Guanosine. ATP + Guanosine <=> ADP + GMP (R01228, EC 2.7.1.73). Catalysed by inosine kinase: KW548_08330, KW548_24465.
* Guanine => GMP. GMP + Diphosphate <=> Guanine + 5-Phospho-alpha-D-ribose 1-diphosphate (R01229, EC 2.4.2.22, 2.4.2.8). Catalysed by hypoxanthine phosphoribosyltransferase: hpt; xanthine phosphoribosyltransferase: tet(34).
* dGTP => dGMP. dGTP + H2O <=> dGMP + Diphosphate (R01855, EC 3.6.1.-). Catalysed by XTP/dITP diphosphohydrolase: KW548_03955.
* dGMP <=> Deoxyguanosine. dGMP + H2O <=> Deoxyguanosine + Orthophosphate (R01968, EC 3.1.3.5, 3.1.3.89). Catalysed by 5'-nucleotidase: KW548_24125; 5'/3'-nucleotidase: surE; 5'-deoxynucleotidase: yfbR; 5'-nucleotidase / UDP-sugar diphosphatase: ushA.
* dGMP <=> dGDP. ATP + dGMP <=> ADP + dGDP (R02090, EC 2.7.4.8). Catalysed by guanylate kinase: gmk.
* N6-Succino-2-amino-2'-deoxyadenylate => dZMP. N6-Succino-2-amino-2'-deoxyadenylate <=> dZMP + Fumarate (R12851, EC 4.3.2.2). Catalysed by adenylosuccinate lyase: purB.
* dZMP => dZDP. dZMP + ATP <=> dZDP + ADP (R12852, EC 2.7.4.8). Catalysed by guanylate kinase: gmk.
* dZDP => dZTP. dZDP + ATP <=> dZTP + ADP (R12853, EC 2.7.4.6). Catalysed by nucleoside-diphosphate kinase: ndk.
* Deoxyguanosine <=> Guanine. Deoxyguanosine + Orthophosphate <=> Guanine + 2-Deoxy-D-ribose 1-phosphate (R01969, EC 2.4.2.1). Catalysed by purine-nucleoside phosphorylase: deoD.
* dGTP => Deoxyguanosine. dGTP + H2O <=> Deoxyguanosine + Triphosphate (R01856, EC 3.1.5.1). Catalysed by dGTPase: KW548_13550.
* GTP => GMP. GTP + H2O <=> GMP + Diphosphate (R00426, EC 3.6.1.9). Catalysed by nucleoside triphosphate diphosphatase: mazG.
* GTP => Guanosine 3'-diphosphate 5'-triphosphate. ATP + GTP <=> AMP + Guanosine 3'-diphosphate 5'-triphosphate (R00429, EC 2.7.6.5). Catalysed by GTP diphosphokinase / guanosine-3',5'-bis(diphosphate) 3'-diphosphatase: spoT (KW548_01480).
* Guanosine 3'-diphosphate 5'-triphosphate <=> Guanosine 3',5'-bis(diphosphate). Guanosine 3'-diphosphate 5'-triphosphate + H2O <=> Guanosine 3',5'-bis(diphosphate) + Orthophosphate (R03409, EC 3.6.1.11, 3.6.1.40). Catalysed by exopolyphosphatase / guanosine-5'-triphosphate,3'-diphosphate pyrophosphatase: gppA (KW548_02585), ppx (KW548_15190).
* Guanosine 3',5'-bis(diphosphate) <=> GDP. Guanosine 3',5'-bis(diphosphate) + H2O <=> GDP + Diphosphate (R00336, EC 3.1.7.2). Catalysed by GTP diphosphokinase / guanosine-3',5'-bis(diphosphate) 3'-diphosphatase: spoT.
* GTP => 3',5'-Cyclic GMP. GTP <=> 3',5'-Cyclic GMP + Diphosphate (R00434, EC 4.6.1.1). Catalysed by adenylate cyclase, class 1: KW548_02690.
* GTP => dGTP. GTP + Formate <=> dGTP + CO2 + H2O (R11633, EC 1.1.98.6). Catalysed by ribonucleoside-triphosphate reductase (formate): nrdD.
* ITP => IDP. ITP + H2O <=> IDP + Orthophosphate (R00719, EC 3.6.1.73). Catalysed by inosine/xanthosine triphosphatase: yjjX (KW548_15575).
* IDP <=> ITP. ATP + IDP <=> ADP + ITP (R00722, EC 2.7.4.6). Catalysed by nucleoside-diphosphate kinase: ndk.
* ITP => IMP. ITP + H2O <=> IMP + Diphosphate (R00720, EC 3.6.1.66). Catalysed by XTP/dITP diphosphohydrolase: KW548_03955; nucleoside triphosphate diphosphatase: mazG.
* ADP-ribose => D-Ribose 5-phosphate. ADP-ribose + H2O <=> AMP + D-Ribose 5-phosphate (R01054, EC 3.6.1.13, 3.6.1.-). Catalysed by ADP-ribose diphosphatase: nudF (KW548_04830), KW548_17270; ADP compounds hydrolase: nudE (KW548_01500).
* alpha-D-Ribose 1-phosphate <=> D-Ribose 5-phosphate (R01057, EC 5.4.2.2, 5.4.2.7). Catalysed by phosphoglucomutase: pgm (KW548_14695); phosphopentomutase: KW548_05115.
* XTP => Xanthosine 5'-phosphate. XTP + H2O <=> Xanthosine 5'-phosphate + Diphosphate (R02720, EC 3.6.1.66). Catalysed by XTP/dITP diphosphohydrolase: KW548_03955.
* dIDP <=> dITP. ATP + dIDP <=> ADP + dITP (R03530, EC 2.7.4.6). Catalysed by nucleoside-diphosphate kinase: ndk.
* dITP => 2'-Deoxyinosine 5'-phosphate. dITP + H2O <=> 2'-Deoxyinosine 5'-phosphate + Diphosphate (R03531, EC 3.6.1.66). Catalysed by XTP/dITP diphosphohydrolase: KW548_03955.
* 2',3'-Cyclic AMP => 3'-AMP. 2',3'-Cyclic AMP + H2O <=> 3'-AMP (R03537, EC 3.1.4.16). Catalysed by 2',3'-cyclic-nucleotide 2'-phosphodiesterase / 3'-nucleotidase: cpdB (KW548_03630).
* 3'-AMP => Adenosine. 3'-AMP + H2O <=> Adenosine + Orthophosphate (R01562, EC 3.1.3.6). Catalysed by 2',3'-cyclic-nucleotide 2'-phosphodiesterase / 3'-nucleotidase: cpdB; 5'/3'-nucleotidase: surE.
* 2',3'-Cyclic GMP => Guanosine 3'-phosphate. 2',3'-Cyclic GMP + H2O <=> Guanosine 3'-phosphate (R05135, EC 3.1.4.16). Catalysed by 2',3'-cyclic-nucleotide 2'-phosphodiesterase / 3'-nucleotidase: cpdB.
* Guanosine 3'-phosphate => Guanosine. Guanosine 3'-phosphate + H2O <=> Guanosine + Orthophosphate (R02148, EC 3.1.3.6). Catalysed by 2',3'-cyclic-nucleotide 2'-phosphodiesterase / 3'-nucleotidase: cpdB; 5'/3'-nucleotidase: surE.
* Sulfate => Adenylyl sulfate. ATP + Sulfate <=> Diphosphate + Adenylyl sulfate (R00529, EC 2.7.7.4). Catalysed by sulfate adenylyltransferase subunit 1: cysN (KW548_03645); sulfate adenylyltransferase subunit 2: cysD (KW548_03640).

[Compounds on the reference map, across all species]
ATP; ADP; CO2; Ammonia; AMP; GDP; Glycine; DNA; GTP; RNA; Glyoxylate; 3'-Phosphoadenylyl sulfate; Adenosine 3',5'-bisphosphate; Sulfate; L-Glutamine; ITP; Urea; IDP; D-Ribose 5-phosphate; 5-Phospho-alpha-D-ribose 1-diphosphate; IMP; dATP; GMP; Adenine; Carbamoyl phosphate; dADP; Oxalate; Adenosine; Adenylyl sulfate; Guanine; Hypoxanthine; dGTP; HCO3-; Inosine; ADP-ribose; Deoxyguanosine; dAMP; dGDP; dGMP; Urate; Xanthine; Guanosine; Allantoate; Deoxyadenosine; 3',5'-Cyclic AMP; (S)-Ureidoglycolate; alpha-D-Ribose 1-phosphate; Xanthosine 5'-phosphate; XTP; Oxalureate; 3',5'-Cyclic GMP; Guanosine 3',5'-bis(diphosphate); P1,P4-Bis(5'-adenosyl)tetraphosphate; P1,P4-Bis(5'-guanosyl) tetraphosphate; dIDP; dITP; 3'-AMP; Oxamate; Xanthosine; (S)-Ureidoglycine; (R)(-)-Allantoin; (S)-Allantoin; 2',3'-Cyclic AMP; N-Formiminoglycine; 5-Phosphoribosylamine; Aminoimidazole ribotide; Adenosine tetraphosphate; Inosine 5'-tetraphosphate; N6-(1,2-Dicarboxyethyl)-AMP; 5'-Phosphoribosylglycinamide; 5-Amino-4-imidazolecarboxyamide; 5'-Phosphoribosyl-N-formylglycinamide; P1,P4-Bis(5'-xanthosyl) tetraphosphate; Guanosine 3'-diphosphate 5'-triphosphate; 2-(Formamido)-N1-(5'-phosphoribosyl)acetamidine; 1-(5'-Phosphoribosyl)-5-amino-4-imidazolecarboxamide; 1-(5'-Phosphoribosyl)-5-formamido-4-imidazolecarboxamide; 1-(5-Phospho-D-ribosyl)-5-amino-4-imidazolecarboxylate; 1-(5'-Phosphoribosyl)-5-amino-4-(N-succinocarboxamide)-imidazole; 5-Aminoimidazole; Deoxyinosine; Urate-3-ribonucleoside; 5-Ureido-4-imidazole carboxylate; 5-Amino-4-imidazole carboxylate; Acetyl adenylate; Guanosine 3'-phosphate; 2',3'-Cyclic GMP; Imidazolone; 2'-Deoxyinosine 5'-phosphate; P1,P3-Bis(5'-adenosyl) triphosphate; 5'-Benzoylphosphoadenosine; 5'-Butyrylphosphoinosine; 5-Hydroxyisourate; 5-Hydroxy-2-oxo-4-ureido-2,5-dihydro-1H-imidazole-5-carboxylate; 5-Carboxyamino-1-(5-phospho-D-ribosyl)imidazole; N6-Succino-2-amino-2'-deoxyadenylate; dZMP; dZDP; dZTP; 8-Hydroxyadenine; 2,8-Dihydroxyadenine

[Modules complete in this genome]
* Adenine ribonucleotide biosynthesis, IMP => ADP,ATP (M00049)
* Guanine ribonucleotide biosynthesis, IMP => GDP,GTP (M00050)
* Deoxyribonucleotide biosynthesis, ADP/GDP/CDP/UDP => dATP/dGTP/dCTP/dUTP (M00053)
* PRPP biosynthesis, ribose-5P => PRPP (M00005)
* Guanine ribonucleotide degradation, GMP => Urate (M00959)
* Adenine ribonucleotide degradation, AMP => Urate (M00958)

[Related pathways]
* Pentose phosphate pathway; Arginine biosynthesis; Alanine, aspartate and glutamate metabolism; Glycine, serine and threonine metabolism; Histidine metabolism; Glyoxylate and dicarboxylate metabolism; Thiamine metabolism; Riboflavin metabolism; Folate biosynthesis
